RNASE6: predicted functional interactions
Reactome functional interaction network. Organism: Homo sapiens.

- RNASE6 has a predicted functional interaction (classifier score) with BTK (0.90), C1QA (0.90), C1QB (0.91), C1QC (0.91), CD180 (0.89), CD48 (0.94), CD84 (0.94), CLEC4A (0.91), CSF1R (0.89), CYBB (0.93), FCER1G (0.90), HAVCR2 (0.91), HCK (0.89), LILRB1 (0.89), MPEG1 (0.93), SIGLEC10 (0.92), SLAMF8 (0.91), TASL (0.89), TLR7 (0.91), TLR8 (0.94), TNFAIP8L2 (0.91), VSIG4 (0.92), WAS (0.88).